Intestinal immune network for IgA production - Sphaerodactylus townsendi (Townsend's least gecko)
KEGG pathway stow04672
Organism: Sphaerodactylus townsendi (Townsend's least gecko) (Eukaryotes > Animals > Reptiles > Squamata)
The steps and any description are KEGG's general ones. This genome's genes are matched to them by orthology.
Class: Organismal Systems > Immune system

The intestine is the largest lymphoid tissue in the body. One striking feature of intestinal immunity is its ability to generate great amounts of noninflammatory immunoglobulin A (IgA) antibodies that serve as the first line of defense against microorganisms. The basic map of IgA production includes induction of mucosal B cells in the Peyer's patches, circulation through the bloodstream and homing to intestinal mucosa of IgA-commited plasma cells, and local antibody production for export across the intestinal membranes. Multiple cytokines, including TGF-{beta}, IL-10, IL-4, IL-5, and IL-6, are required to promote IgA class switching and terminal differentiation process of the B cells. Secreted IgA promotes immune exclusion by entrapping dietary antigens and microorganisms in the mucus and functions for neutralization of toxins and pathogenic microbes.

Interactions and regulation (reference wiring, genes placed by orthology)
  Key: -> activation, -| inhibition, => induced expression, =| repressed expression, --- binding, -+- dissociation, ..> indirect effect, -/- lost interaction, ... state change.
  CD80 -> CD28 (binding/association)
  125428823 [MHC2]/125429375 [MHC2]/125429389 [MHC2] -> 125444408 [TRAV] (binding/association)
  MADCAM1 --- ITGA4/ITGB7
  CXCL12 --- CXCR4
  CCL28 --- CCR10
  CD40LG -> CD40 (binding/association)

Genes
  CD40 (125432401): tumor necrosis factor receptor superfamily member 5 [K03160]
  CD40LG (125442451): tumor necrosis factor ligand superfamily member 5 [K03161]
  CCR10 (125444863): C-C chemokine receptor type 10 [K04185]
  CXCR4 (125425697): C-X-C chemokine receptor type 4 [K04189]
  125444265: LOW QUALITY PROTEIN: mitogen-activated protein kinase kinase kinase 14-like [K04466; EC 2.7.11.25]
  TNFRSF13B (125430572): tumor necrosis factor receptor superfamily member 13B [K05150]
  IL6 (125440811): interleukin-6 [K05405]
  CD80 (125431293): CD80 antigen [K05412]
  IL15 (125440138): interleukin 15 [K05433]
  CCL28 (125437202): C-C motif chemokine 28 [K05513]
  CD28 (125426996): CD28 antigen [K06470]
  ITGA4 (125426006): integrin alpha-4 isoform X1 [K06483]
  ITGB7 (125429605): integrin beta-7 [K06590]
  125431915: inducible T-cell co-stimulator ligand [K06710]
  125428823: H-2 class II histocompatibility antigen, E-S beta chain-like isoform X1 [K06752]
  125429375: LOW QUALITY PROTEIN: class II histocompatibility antigen, B-L beta chain-like [K06752]
  125429389: class II histocompatibility antigen, M alpha chain-like [K06752]
  MADCAM1 (125433262): mucosal vascular addressin cell adhesion molecule 1 [K06779]
  125444351: immunoglobulin heavy chain [K06856]
  CXCL12 (125437871): C-X-C motif chemokine 12 [K10031]
  125444408: T cell receptor alpha chain V region [K10784]
  TGFB1 (125434165): transforming growth factor beta-1 [K13375]
